AGORA2 Capnocytophaga granulosa ATCC 51502: Terpenoid backbone biosynthesis
Organism: Capnocytophaga granulosa ATCC 51502
7 reactions and 1 gene.

1. 1-deoxy-D-xylulose 5-phosphate synthase, EC 4.1.3.37
   Glyceraldehyde 3-phosphate + H+ + Pyruvate → CO2 + 1-deoxy-D-xylulose 5-phosphate  (cytosol)
   Genes: 641143.3.1184.peg
   MetaNetX MNXR55306

2. 1-deoxy-D-xylulose reductoisomerase, EC 1.1.1.267
   1-deoxy-D-xylulose 5-phosphate + H+ + NADPH → 2-C-methyl-D-erythritol 4-phosphate + NADP+  (cytosol)

3. 2-C-methyl-D-erythritol 4-phosphate cytidylyltransferase, EC 2.7.7.60
   2-C-methyl-D-erythritol 4-phosphate + CTP + H+ → 4-(cytidine 5-diphospho)-2-C-methyl-D-erythritol + Diphosphate  (cytosol)
   MetaNetX MNXR69431

4. 4-(cytidine 5-diphospho)-2-C-methyl-D-erythritol kinase, EC 2.7.1.148
   4-(cytidine 5-diphospho)-2-C-methyl-D-erythritol + ATP → 2-phospho-4-(cytidine 5-diphospho)-2-C-methyl-D-erythritol + ADP + H+  (cytosol)
   MetaNetX MNXR1102

5. 2-C-methyl-D-erythritol 2,4-cyclodiphosphate synthase, EC 4.6.1.12
   2-phospho-4-(cytidine 5-diphospho)-2-C-methyl-D-erythritol → 2-C-methyl-D-erythritol 2,4-cyclodiphosphate + CMP  (cytosol)
   MetaNetX MNXR3474

6. 2C-methyl-D-erythritol 2,4 cyclodiphosphate dehydratase, EC 1.17.7.1
   2-C-methyl-D-erythritol 2,4-cyclodiphosphate + NADH → 1-hydroxy-2-methyl-2-(E)-butenyl 4-diphosphate + H2O + NAD+  (cytosol)
   MetaNetX MNXR55700

7. 1-hydroxy-2-methyl-2-(E)-butenyl 4-diphosphate reductase (dmpp), EC 1.17.1.2
   1-hydroxy-2-methyl-2-(E)-butenyl 4-diphosphate + H+ + NADH → Dimethylallyl diphosphate + H2O + NAD+  (cytosol)
   MetaNetX MNXR68731